ecModel_batch (Yeast-Species-GEMs, ec_Naumovozyma_castellii_GEM): Reactions with no subsystem (part 4 of 16)
Organism: Naumovozyma castellii
3295 reactions and 569 genes.

- mannosylinositol phosphorylceramide B (C24) [Golgi] -> mannosylinositol phosphorylceramide B (C24) [endoplasmic reticulum]. MIPC transport, no gene assigned.
- mannosylinositol phosphorylceramide B (C24) [endoplasmic reticulum] -> mannosylinositol phosphorylceramide B (C24) [Golgi]. MIPC transport (reversible), no gene assigned.
- GDP-alpha-D-mannose + inositol-P-ceramide B (C26) -> GDP + mannosylinositol phosphorylceramide B (C26) in the Golgi. MIPC synthase (EC 2.-.-.-, 2.4.-.-), encoded by (CSG2 and CSH1) or (CSG2 and SUR1).
- mannosylinositol phosphorylceramide B (C26) [Golgi] + 1-phosphatidyl-1D-myo-inositol (1-16:0, 2-16:1) [Golgi membrane] -> inositol phosphomannosylinositol phosphoceramide B (C26) [Golgi] + diglyceride (1-16:0, 2-16:1) [Golgi membrane]. inositolphosphotransferase (PI (1-16:0, 2-16:1) MIPC-B (C26)) (EC 2.-.-.-), encoded by IPT1.
- inositol phosphomannosylinositol phosphoceramide B (C26) [Golgi] -> 1.34258 inositol phosphomannosylinositol phosphoceramide backbone [Golgi] + 0.284483 C18:0 chain [cytoplasm] + 0.396698 C26:0 chain [cytoplasm]. inositol phosphomannosylinositol phosphoceramide B (C26) [Golgi] SLIME rxn, no gene assigned.
- inositol phosphomannosylinositol phosphoceramide B (C26) [Golgi] -> inositol phosphomannosylinositol phosphoceramide B (C26) [endoplasmic reticulum]. M(IP)2C transport, no gene assigned.
- inositol phosphomannosylinositol phosphoceramide B (C26) [endoplasmic reticulum] -> inositol phosphomannosylinositol phosphoceramide B (C26) [Golgi]. M(IP)2C transport (reversible), no gene assigned.
- mannosylinositol phosphorylceramide B (C26) [Golgi] + 1-phosphatidyl-1D-myo-inositol (1-16:1, 2-16:1) [Golgi membrane] -> inositol phosphomannosylinositol phosphoceramide B (C26) [Golgi] + diglyceride (1-16:1, 2-16:1) [Golgi membrane]. inositolphosphotransferase (PI (1-16:1, 2-16:1) MIPC-B (C26)) (EC 2.-.-.-), encoded by IPT1.
- mannosylinositol phosphorylceramide B (C26) [Golgi] + 1-phosphatidyl-1D-myo-inositol (1-18:0, 2-16:1) [Golgi membrane] -> inositol phosphomannosylinositol phosphoceramide B (C26) [Golgi] + diglyceride (1-18:0, 2-16:1) [Golgi membrane]. inositolphosphotransferase (PI (1-18:0, 2-16:1) MIPC-B (C26)) (EC 2.-.-.-), encoded by IPT1.
- mannosylinositol phosphorylceramide B (C26) [Golgi] + 1-phosphatidyl-1D-myo-inositol (1-18:1, 2-16:1) [Golgi membrane] -> inositol phosphomannosylinositol phosphoceramide B (C26) [Golgi] + diglyceride (1-18:1, 2-16:1) [Golgi membrane]. inositolphosphotransferase (PI (1-18:1, 2-16:1) MIPC-B (C26)) (EC 2.-.-.-), encoded by IPT1.
- mannosylinositol phosphorylceramide B (C26) [Golgi] + 1-phosphatidyl-1D-myo-inositol (1-16:0, 2-18:1) [Golgi membrane] -> inositol phosphomannosylinositol phosphoceramide B (C26) [Golgi] + diglyceride (1-16:0, 2-18:1) [Golgi membrane]. inositolphosphotransferase (PI (1-16:0, 2-18:1) MIPC-B (C26)) (EC 2.-.-.-), encoded by IPT1.
- mannosylinositol phosphorylceramide B (C26) [Golgi] + 1-phosphatidyl-1D-myo-inositol (1-16:1, 2-18:1) [Golgi membrane] -> inositol phosphomannosylinositol phosphoceramide B (C26) [Golgi] + diglyceride (1-16:1, 2-18:1) [Golgi membrane]. inositolphosphotransferase (PI (1-16:1, 2-18:1) MIPC-B (C26)) (EC 2.-.-.-), encoded by IPT1.
- mannosylinositol phosphorylceramide B (C26) [Golgi] + 1-phosphatidyl-1D-myo-inositol (1-18:0, 2-18:1) [Golgi membrane] -> inositol phosphomannosylinositol phosphoceramide B (C26) [Golgi] + diglyceride (1-18:0, 2-18:1) [Golgi membrane]. inositolphosphotransferase (PI (1-18:0, 2-18:1) MIPC-B (C26)) (EC 2.-.-.-), encoded by IPT1.
- mannosylinositol phosphorylceramide B (C26) [Golgi] + 1-phosphatidyl-1D-myo-inositol (1-18:1, 2-18:1) [Golgi membrane] -> inositol phosphomannosylinositol phosphoceramide B (C26) [Golgi] + diglyceride (1-18:1, 2-18:1) [Golgi membrane]. inositolphosphotransferase (PI (1-18:1, 2-18:1) MIPC-B (C26)) (EC 2.-.-.-), encoded by IPT1.
- mannosylinositol phosphorylceramide B (C26) [Golgi] -> 1.10046 mannosylinositol phosphorylceramide backbone [Golgi] + 0.284483 C18:0 chain [cytoplasm] + 0.396698 C26:0 chain [cytoplasm]. mannosylinositol phosphorylceramide B (C26) [Golgi] SLIME rxn, no gene assigned.
- mannosylinositol phosphorylceramide B (C26) [Golgi] -> mannosylinositol phosphorylceramide B (C26) [endoplasmic reticulum]. MIPC transport, no gene assigned.
- mannosylinositol phosphorylceramide B (C26) [endoplasmic reticulum] -> mannosylinositol phosphorylceramide B (C26) [Golgi]. MIPC transport (reversible), no gene assigned.
- GDP-alpha-D-mannose + inositol-P-ceramide C (C24) -> GDP + mannosylinositol phosphorylceramide C (C24) in the Golgi. MIPC synthase (EC 2.-.-.-, 2.4.-.-), encoded by (CSG2 and CSH1) or (CSG2 and SUR1).
- mannosylinositol phosphorylceramide C (C24) [Golgi] + 1-phosphatidyl-1D-myo-inositol (1-16:0, 2-16:1) [Golgi membrane] -> inositol phosphomannosylinositol phosphoceramide C (C24) [Golgi] + diglyceride (1-16:0, 2-16:1) [Golgi membrane]. inositolphosphotransferase (PI (1-16:0, 2-16:1) MIPC-C (C24)) (EC 2.-.-.-), encoded by IPT1.
- inositol phosphomannosylinositol phosphoceramide C (C24) [Golgi] -> 1.33053 inositol phosphomannosylinositol phosphoceramide backbone [Golgi] + 0.284483 C18:0 chain [cytoplasm] + 0.368644 C24:0 chain [cytoplasm]. inositol phosphomannosylinositol phosphoceramide C (C24) [Golgi] SLIME rxn, no gene assigned.
- inositol phosphomannosylinositol phosphoceramide C (C24) [Golgi] -> inositol phosphomannosylinositol phosphoceramide C (C24) [endoplasmic reticulum]. M(IP)2C transport, no gene assigned.
- inositol phosphomannosylinositol phosphoceramide C (C24) [endoplasmic reticulum] -> inositol phosphomannosylinositol phosphoceramide C (C24) [Golgi]. M(IP)2C transport (reversible), no gene assigned.
- mannosylinositol phosphorylceramide C (C24) [Golgi] + 1-phosphatidyl-1D-myo-inositol (1-16:1, 2-16:1) [Golgi membrane] -> inositol phosphomannosylinositol phosphoceramide C (C24) [Golgi] + diglyceride (1-16:1, 2-16:1) [Golgi membrane]. inositolphosphotransferase (PI (1-16:1, 2-16:1) MIPC-C (C24)) (EC 2.-.-.-), encoded by IPT1.
- mannosylinositol phosphorylceramide C (C24) [Golgi] + 1-phosphatidyl-1D-myo-inositol (1-18:0, 2-16:1) [Golgi membrane] -> inositol phosphomannosylinositol phosphoceramide C (C24) [Golgi] + diglyceride (1-18:0, 2-16:1) [Golgi membrane]. inositolphosphotransferase (PI (1-18:0, 2-16:1) MIPC-C (C24)) (EC 2.-.-.-), encoded by IPT1.
- mannosylinositol phosphorylceramide C (C24) [Golgi] + 1-phosphatidyl-1D-myo-inositol (1-18:1, 2-16:1) [Golgi membrane] -> inositol phosphomannosylinositol phosphoceramide C (C24) [Golgi] + diglyceride (1-18:1, 2-16:1) [Golgi membrane]. inositolphosphotransferase (PI (1-18:1, 2-16:1) MIPC-C (C24)) (EC 2.-.-.-), encoded by IPT1.
- mannosylinositol phosphorylceramide C (C24) [Golgi] + 1-phosphatidyl-1D-myo-inositol (1-16:0, 2-18:1) [Golgi membrane] -> inositol phosphomannosylinositol phosphoceramide C (C24) [Golgi] + diglyceride (1-16:0, 2-18:1) [Golgi membrane]. inositolphosphotransferase (PI (1-16:0, 2-18:1) MIPC-C (C24)) (EC 2.-.-.-), encoded by IPT1.
- mannosylinositol phosphorylceramide C (C24) [Golgi] + 1-phosphatidyl-1D-myo-inositol (1-16:1, 2-18:1) [Golgi membrane] -> inositol phosphomannosylinositol phosphoceramide C (C24) [Golgi] + diglyceride (1-16:1, 2-18:1) [Golgi membrane]. inositolphosphotransferase (PI (1-16:1, 2-18:1) MIPC-C (C24)) (EC 2.-.-.-), encoded by IPT1.
- mannosylinositol phosphorylceramide C (C24) [Golgi] + 1-phosphatidyl-1D-myo-inositol (1-18:0, 2-18:1) [Golgi membrane] -> inositol phosphomannosylinositol phosphoceramide C (C24) [Golgi] + diglyceride (1-18:0, 2-18:1) [Golgi membrane]. inositolphosphotransferase (PI (1-18:0, 2-18:1) MIPC-C (C24)) (EC 2.-.-.-), encoded by IPT1.
- mannosylinositol phosphorylceramide C (C24) [Golgi] + 1-phosphatidyl-1D-myo-inositol (1-18:1, 2-18:1) [Golgi membrane] -> inositol phosphomannosylinositol phosphoceramide C (C24) [Golgi] + diglyceride (1-18:1, 2-18:1) [Golgi membrane]. inositolphosphotransferase (PI (1-18:1, 2-18:1) MIPC-C (C24)) (EC 2.-.-.-), encoded by IPT1.
- mannosylinositol phosphorylceramide C (C24) [Golgi] -> 1.08841 mannosylinositol phosphorylceramide backbone [Golgi] + 0.284483 C18:0 chain [cytoplasm] + 0.368644 C24:0 chain [cytoplasm]. mannosylinositol phosphorylceramide C (C24) [Golgi] SLIME rxn, no gene assigned.
- mannosylinositol phosphorylceramide C (C24) [Golgi] -> mannosylinositol phosphorylceramide C (C24) [endoplasmic reticulum]. MIPC transport, no gene assigned.
- mannosylinositol phosphorylceramide C (C24) [endoplasmic reticulum] -> mannosylinositol phosphorylceramide C (C24) [Golgi]. MIPC transport (reversible), no gene assigned.
- GDP-alpha-D-mannose + inositol-P-ceramide C (C26) -> GDP + mannosylinositol phosphorylceramide C (C26) in the Golgi. MIPC synthase (EC 2.-.-.-, 2.4.-.-), encoded by (CSG2 and CSH1) or (CSG2 and SUR1).
- mannosylinositol phosphorylceramide C (C26) [Golgi] + 1-phosphatidyl-1D-myo-inositol (1-16:0, 2-16:1) [Golgi membrane] -> inositol phosphomannosylinositol phosphoceramide C (C26) [Golgi] + diglyceride (1-16:0, 2-16:1) [Golgi membrane]. inositolphosphotransferase (PI (1-16:0, 2-16:1) MIPC-C (C26)) (EC 2.-.-.-), encoded by IPT1.
- inositol phosphomannosylinositol phosphoceramide C (C26) [Golgi] -> 1.35858 inositol phosphomannosylinositol phosphoceramide backbone [Golgi] + 0.284483 C18:0 chain [cytoplasm] + 0.396698 C26:0 chain [cytoplasm]. inositol phosphomannosylinositol phosphoceramide C (C26) [Golgi] SLIME rxn, no gene assigned.
- inositol phosphomannosylinositol phosphoceramide C (C26) [Golgi] -> inositol phosphomannosylinositol phosphoceramide C (C26) [endoplasmic reticulum]. M(IP)2C transport, no gene assigned.
- inositol phosphomannosylinositol phosphoceramide C (C26) [endoplasmic reticulum] -> inositol phosphomannosylinositol phosphoceramide C (C26) [Golgi]. M(IP)2C transport (reversible), no gene assigned.
- mannosylinositol phosphorylceramide C (C26) [Golgi] + 1-phosphatidyl-1D-myo-inositol (1-16:1, 2-16:1) [Golgi membrane] -> inositol phosphomannosylinositol phosphoceramide C (C26) [Golgi] + diglyceride (1-16:1, 2-16:1) [Golgi membrane]. inositolphosphotransferase (PI (1-16:1, 2-16:1) MIPC-C (C26)) (EC 2.-.-.-), encoded by IPT1.
- mannosylinositol phosphorylceramide C (C26) [Golgi] + 1-phosphatidyl-1D-myo-inositol (1-18:0, 2-16:1) [Golgi membrane] -> inositol phosphomannosylinositol phosphoceramide C (C26) [Golgi] + diglyceride (1-18:0, 2-16:1) [Golgi membrane]. inositolphosphotransferase (PI (1-18:0, 2-16:1) MIPC-C (C26)) (EC 2.-.-.-), encoded by IPT1.
- mannosylinositol phosphorylceramide C (C26) [Golgi] + 1-phosphatidyl-1D-myo-inositol (1-18:1, 2-16:1) [Golgi membrane] -> inositol phosphomannosylinositol phosphoceramide C (C26) [Golgi] + diglyceride (1-18:1, 2-16:1) [Golgi membrane]. inositolphosphotransferase (PI (1-18:1, 2-16:1) MIPC-C (C26)) (EC 2.-.-.-), encoded by IPT1.
- mannosylinositol phosphorylceramide C (C26) [Golgi] + 1-phosphatidyl-1D-myo-inositol (1-16:0, 2-18:1) [Golgi membrane] -> inositol phosphomannosylinositol phosphoceramide C (C26) [Golgi] + diglyceride (1-16:0, 2-18:1) [Golgi membrane]. inositolphosphotransferase (PI (1-16:0, 2-18:1) MIPC-C (C26)) (EC 2.-.-.-), encoded by IPT1.
- mannosylinositol phosphorylceramide C (C26) [Golgi] + 1-phosphatidyl-1D-myo-inositol (1-16:1, 2-18:1) [Golgi membrane] -> inositol phosphomannosylinositol phosphoceramide C (C26) [Golgi] + diglyceride (1-16:1, 2-18:1) [Golgi membrane]. inositolphosphotransferase (PI (1-16:1, 2-18:1) MIPC-C (C26)) (EC 2.-.-.-), encoded by IPT1.
- mannosylinositol phosphorylceramide C (C26) [Golgi] + 1-phosphatidyl-1D-myo-inositol (1-18:0, 2-18:1) [Golgi membrane] -> inositol phosphomannosylinositol phosphoceramide C (C26) [Golgi] + diglyceride (1-18:0, 2-18:1) [Golgi membrane]. inositolphosphotransferase (PI (1-18:0, 2-18:1) MIPC-C (C26)) (EC 2.-.-.-), encoded by IPT1.
- mannosylinositol phosphorylceramide C (C26) [Golgi] + 1-phosphatidyl-1D-myo-inositol (1-18:1, 2-18:1) [Golgi membrane] -> inositol phosphomannosylinositol phosphoceramide C (C26) [Golgi] + diglyceride (1-18:1, 2-18:1) [Golgi membrane]. inositolphosphotransferase (PI (1-18:1, 2-18:1) MIPC-C (C26)) (EC 2.-.-.-), encoded by IPT1.
- mannosylinositol phosphorylceramide C (C26) [Golgi] -> 1.11646 mannosylinositol phosphorylceramide backbone [Golgi] + 0.284483 C18:0 chain [cytoplasm] + 0.396698 C26:0 chain [cytoplasm]. mannosylinositol phosphorylceramide C (C26) [Golgi] SLIME rxn, no gene assigned.
- mannosylinositol phosphorylceramide C (C26) [Golgi] -> mannosylinositol phosphorylceramide C (C26) [endoplasmic reticulum]. MIPC transport, no gene assigned.
- mannosylinositol phosphorylceramide C (C26) [endoplasmic reticulum] -> mannosylinositol phosphorylceramide C (C26) [Golgi]. MIPC transport (reversible), no gene assigned.
- GDP-alpha-D-mannose + inositol-P-ceramide D (C24) -> GDP + mannosylinositol phosphorylceramide D (C24) in the Golgi. MIPC synthase (EC 2.-.-.-, 2.4.-.-), encoded by (CSG2 and CSH1) or (CSG2 and SUR1).
- mannosylinositol phosphorylceramide D (C24) [Golgi] + 1-phosphatidyl-1D-myo-inositol (1-16:0, 2-16:1) [Golgi membrane] -> inositol phosphomannosylinositol phosphoceramide D (C24) [Golgi] + diglyceride (1-16:0, 2-16:1) [Golgi membrane]. inositolphosphotransferase (PI (1-16:0, 2-16:1) MIPC-D (C24)) (EC 2.-.-.-), encoded by IPT1.
- inositol phosphomannosylinositol phosphoceramide D (C24) [Golgi] -> 1.34653 inositol phosphomannosylinositol phosphoceramide backbone [Golgi] + 0.284483 C18:0 chain [cytoplasm] + 0.368644 C24:0 chain [cytoplasm]. inositol phosphomannosylinositol phosphoceramide D (C24) [Golgi] SLIME rxn, no gene assigned.
- inositol phosphomannosylinositol phosphoceramide D (C24) [Golgi] -> inositol phosphomannosylinositol phosphoceramide D (C24) [endoplasmic reticulum]. M(IP)2C transport, no gene assigned.
- inositol phosphomannosylinositol phosphoceramide D (C24) [endoplasmic reticulum] -> inositol phosphomannosylinositol phosphoceramide D (C24) [Golgi]. M(IP)2C transport (reversible), no gene assigned.
- mannosylinositol phosphorylceramide D (C24) [Golgi] + 1-phosphatidyl-1D-myo-inositol (1-16:1, 2-16:1) [Golgi membrane] -> inositol phosphomannosylinositol phosphoceramide D (C24) [Golgi] + diglyceride (1-16:1, 2-16:1) [Golgi membrane]. inositolphosphotransferase (PI (1-16:1, 2-16:1) MIPC-D (C24)) (EC 2.-.-.-), encoded by IPT1.
- mannosylinositol phosphorylceramide D (C24) [Golgi] + 1-phosphatidyl-1D-myo-inositol (1-18:0, 2-16:1) [Golgi membrane] -> inositol phosphomannosylinositol phosphoceramide D (C24) [Golgi] + diglyceride (1-18:0, 2-16:1) [Golgi membrane]. inositolphosphotransferase (PI (1-18:0, 2-16:1) MIPC-D (C24)) (EC 2.-.-.-), encoded by IPT1.
- mannosylinositol phosphorylceramide D (C24) [Golgi] + 1-phosphatidyl-1D-myo-inositol (1-18:1, 2-16:1) [Golgi membrane] -> inositol phosphomannosylinositol phosphoceramide D (C24) [Golgi] + diglyceride (1-18:1, 2-16:1) [Golgi membrane]. inositolphosphotransferase (PI (1-18:1, 2-16:1) MIPC-D (C24)) (EC 2.-.-.-), encoded by IPT1.
- mannosylinositol phosphorylceramide D (C24) [Golgi] + 1-phosphatidyl-1D-myo-inositol (1-16:0, 2-18:1) [Golgi membrane] -> inositol phosphomannosylinositol phosphoceramide D (C24) [Golgi] + diglyceride (1-16:0, 2-18:1) [Golgi membrane]. inositolphosphotransferase (PI (1-16:0, 2-18:1) MIPC-D (C24)) (EC 2.-.-.-), encoded by IPT1.
- mannosylinositol phosphorylceramide D (C24) [Golgi] + 1-phosphatidyl-1D-myo-inositol (1-16:1, 2-18:1) [Golgi membrane] -> inositol phosphomannosylinositol phosphoceramide D (C24) [Golgi] + diglyceride (1-16:1, 2-18:1) [Golgi membrane]. inositolphosphotransferase (PI (1-16:1, 2-18:1) MIPC-D (C24)) (EC 2.-.-.-), encoded by IPT1.
- mannosylinositol phosphorylceramide D (C24) [Golgi] + 1-phosphatidyl-1D-myo-inositol (1-18:0, 2-18:1) [Golgi membrane] -> inositol phosphomannosylinositol phosphoceramide D (C24) [Golgi] + diglyceride (1-18:0, 2-18:1) [Golgi membrane]. inositolphosphotransferase (PI (1-18:0, 2-18:1) MIPC-D (C24)) (EC 2.-.-.-), encoded by IPT1.
- mannosylinositol phosphorylceramide D (C24) [Golgi] + 1-phosphatidyl-1D-myo-inositol (1-18:1, 2-18:1) [Golgi membrane] -> inositol phosphomannosylinositol phosphoceramide D (C24) [Golgi] + diglyceride (1-18:1, 2-18:1) [Golgi membrane]. inositolphosphotransferase (PI (1-18:1, 2-18:1) MIPC-D (C24)) (EC 2.-.-.-), encoded by IPT1.
- mannosylinositol phosphorylceramide D (C24) [Golgi] -> 1.1044 mannosylinositol phosphorylceramide backbone [Golgi] + 0.284483 C18:0 chain [cytoplasm] + 0.368644 C24:0 chain [cytoplasm]. mannosylinositol phosphorylceramide D (C24) [Golgi] SLIME rxn, no gene assigned.
- mannosylinositol phosphorylceramide D (C24) [Golgi] -> mannosylinositol phosphorylceramide D (C24) [endoplasmic reticulum]. MIPC transport, no gene assigned.
- mannosylinositol phosphorylceramide D (C24) [endoplasmic reticulum] -> mannosylinositol phosphorylceramide D (C24) [Golgi]. MIPC transport (reversible), no gene assigned.
- GDP-alpha-D-mannose + inositol-P-ceramide D (C26) -> GDP + mannosylinositol phosphorylceramide D (C26) in the Golgi. MIPC synthase (EC 2.-.-.-, 2.4.-.-), encoded by (CSG2 and CSH1) or (CSG2 and SUR1).
- mannosylinositol phosphorylceramide D (C26) [Golgi] + 1-phosphatidyl-1D-myo-inositol (1-16:0, 2-16:1) [Golgi membrane] -> inositol phosphomannosylinositol phosphoceramide D (C26) [Golgi] + diglyceride (1-16:0, 2-16:1) [Golgi membrane]. inositolphosphotransferase (PI (1-16:0, 2-16:1) MIPC-D (C26)) (EC 2.-.-.-), encoded by IPT1.
- inositol phosphomannosylinositol phosphoceramide D (C26) [Golgi] -> 1.37458 inositol phosphomannosylinositol phosphoceramide backbone [Golgi] + 0.284483 C18:0 chain [cytoplasm] + 0.396698 C26:0 chain [cytoplasm]. inositol phosphomannosylinositol phosphoceramide D (C26) [Golgi] SLIME rxn, no gene assigned.
- inositol phosphomannosylinositol phosphoceramide D (C26) [Golgi] -> inositol phosphomannosylinositol phosphoceramide D (C26) [endoplasmic reticulum]. M(IP)2C transport, no gene assigned.
- inositol phosphomannosylinositol phosphoceramide D (C26) [endoplasmic reticulum] -> inositol phosphomannosylinositol phosphoceramide D (C26) [Golgi]. M(IP)2C transport (reversible), no gene assigned.
- mannosylinositol phosphorylceramide D (C26) [Golgi] + 1-phosphatidyl-1D-myo-inositol (1-16:1, 2-16:1) [Golgi membrane] -> inositol phosphomannosylinositol phosphoceramide D (C26) [Golgi] + diglyceride (1-16:1, 2-16:1) [Golgi membrane]. inositolphosphotransferase (PI (1-16:1, 2-16:1) MIPC-D (C26)) (EC 2.-.-.-), encoded by IPT1.
- mannosylinositol phosphorylceramide D (C26) [Golgi] + 1-phosphatidyl-1D-myo-inositol (1-18:0, 2-16:1) [Golgi membrane] -> inositol phosphomannosylinositol phosphoceramide D (C26) [Golgi] + diglyceride (1-18:0, 2-16:1) [Golgi membrane]. inositolphosphotransferase (PI (1-18:0, 2-16:1) MIPC-D (C26)) (EC 2.-.-.-), encoded by IPT1.
- mannosylinositol phosphorylceramide D (C26) [Golgi] + 1-phosphatidyl-1D-myo-inositol (1-18:1, 2-16:1) [Golgi membrane] -> inositol phosphomannosylinositol phosphoceramide D (C26) [Golgi] + diglyceride (1-18:1, 2-16:1) [Golgi membrane]. inositolphosphotransferase (PI (1-18:1, 2-16:1) MIPC-D (C26)) (EC 2.-.-.-), encoded by IPT1.
- mannosylinositol phosphorylceramide D (C26) [Golgi] + 1-phosphatidyl-1D-myo-inositol (1-16:0, 2-18:1) [Golgi membrane] -> inositol phosphomannosylinositol phosphoceramide D (C26) [Golgi] + diglyceride (1-16:0, 2-18:1) [Golgi membrane]. inositolphosphotransferase (PI (1-16:0, 2-18:1) MIPC-D (C26)) (EC 2.-.-.-), encoded by IPT1.
- mannosylinositol phosphorylceramide D (C26) [Golgi] + 1-phosphatidyl-1D-myo-inositol (1-16:1, 2-18:1) [Golgi membrane] -> inositol phosphomannosylinositol phosphoceramide D (C26) [Golgi] + diglyceride (1-16:1, 2-18:1) [Golgi membrane]. inositolphosphotransferase (PI (1-16:1, 2-18:1) MIPC-D (C26)) (EC 2.-.-.-), encoded by IPT1.
- mannosylinositol phosphorylceramide D (C26) [Golgi] + 1-phosphatidyl-1D-myo-inositol (1-18:0, 2-18:1) [Golgi membrane] -> inositol phosphomannosylinositol phosphoceramide D (C26) [Golgi] + diglyceride (1-18:0, 2-18:1) [Golgi membrane]. inositolphosphotransferase (PI (1-18:0, 2-18:1) MIPC-D (C26)) (EC 2.-.-.-), encoded by IPT1.
- mannosylinositol phosphorylceramide D (C26) [Golgi] + 1-phosphatidyl-1D-myo-inositol (1-18:1, 2-18:1) [Golgi membrane] -> inositol phosphomannosylinositol phosphoceramide D (C26) [Golgi] + diglyceride (1-18:1, 2-18:1) [Golgi membrane]. inositolphosphotransferase (PI (1-18:1, 2-18:1) MIPC-D (C26)) (EC 2.-.-.-), encoded by IPT1.
- mannosylinositol phosphorylceramide D (C26) [Golgi] -> 1.13246 mannosylinositol phosphorylceramide backbone [Golgi] + 0.284483 C18:0 chain [cytoplasm] + 0.396698 C26:0 chain [cytoplasm]. mannosylinositol phosphorylceramide D (C26) [Golgi] SLIME rxn, no gene assigned.
- mannosylinositol phosphorylceramide D (C26) [Golgi] -> mannosylinositol phosphorylceramide D (C26) [endoplasmic reticulum]. MIPC transport, no gene assigned.
- mannosylinositol phosphorylceramide D (C26) [endoplasmic reticulum] -> mannosylinositol phosphorylceramide D (C26) [Golgi]. MIPC transport (reversible), no gene assigned.
- GDP-alpha-D-mannose [Golgi] -> GDP-alpha-D-mannose [cytoplasm]. GDP-alpha-D-mannose transport (reversible), encoded by VRG4.
- GDP-alpha-D-mannose [cytoplasm] -> GDP-alpha-D-mannose [Golgi]. GDP-alpha-D-mannose transport, encoded by VRG4.
- GMP [cytoplasm] + H+ [cytoplasm] -> H+ [extracellular] + GMP [extracellular]. GMP transport via proton symport (reversible), no gene assigned.
- H+ [extracellular] + GMP [extracellular] -> GMP [cytoplasm] + H+ [cytoplasm]. GMP transport via proton symport, no gene assigned.
- hydrogen peroxide + TRX1 -> 2 H2O + TRX1 disulphide in the nucleus. thioredoxin (EC 1.11.1.15), encoded by (TRX2 and DOT5) or (DOT5 and TRX1).
- TRX1 disulphide [nucleus] -> TRX1 disulphide [cytoplasm]. TRX1 disulphide transport (reversible), no gene assigned.
- TRX1 disulphide [cytoplasm] -> TRX1 disulphide [peroxisome]. oxidized thioredoxin transport, no gene assigned.
- TRX1 disulphide [peroxisome] -> TRX1 disulphide [cytoplasm]. oxidized thioredoxin transport (reversible), no gene assigned.
- TRX1 disulphide [cytoplasm] -> TRX1 disulphide [nucleus]. TRX1 disulphide transport, no gene assigned.
- kynurenic acid -> quinaldic acid in the cytoplasm. spontaneous kynurenic acid to quinaldic acid, no gene assigned.
- 2-amino-3-carboxymuconate-6-semialdehyde -> H2O + quinolinate in the cytoplasm. spontaneous 2-amino-3-carboxymuconate-6-semialdehyde to quinolinate, no gene assigned.
- quinolinate [cytoplasm] -> quinolinate [mitochondrion]. quinolinate transport, no gene assigned.
- quinolinate [mitochondrion] -> quinolinate [cytoplasm]. quinolinate transport (reversible), no gene assigned.
- H2O + trans-dec-2-enoyl-CoA -> (R)-3-hydroxydecanoyl-CoA in the peroxisome. 2-enoyl-CoA hydratase (3-hydroxydecanoyl-CoA) (EC 1.1.1.n12, 4.2.1.119), encoded by FOX2.
- (R)-3-hydroxydecanoyl-CoA + NAD -> 3-oxodecanoyl-CoA + H+ + NADH in the peroxisome. 3-hydroxyacyl-CoA dehydrogenase (3-oxodecanoyl-CoA) (EC 1.1.1.n12, 4.2.1.119), encoded by FOX2.
- H2O + trans-dodec-2-enoyl-CoA -> (R)-3-hydroxylauroyl-CoA in the peroxisome. 2-enoyl-CoA hydratase (3-hydroxydodecanoyl-CoA) (EC 1.1.1.n12, 4.2.1.119), encoded by FOX2.
- (R)-3-hydroxylauroyl-CoA + NAD -> 3-oxolauroyl-CoA + H+ + NADH in the peroxisome. 3-hydroxyacyl-CoA dehydrogenase (3-oxododecanoyl-CoA) (EC 1.1.1.n12, 4.2.1.119), encoded by FOX2.
- H2O + trans-tetradec-2-enoyl-CoA -> (S)-3-hydroxytetradecanoyl-CoA in the peroxisome. 2-enoyl-CoA hydratase (3-hydroxytetradecanoyl-CoA) (EC 1.1.1.n12, 4.2.1.119), encoded by FOX2.
- (S)-3-hydroxytetradecanoyl-CoA + NAD -> 3-oxotetradecanoyl-CoA + H+ + NADH in the peroxisome. 3-hydroxyacyl-CoA dehydrogenase (3-oxotetradecanoyl-CoA) (EC 1.1.1.n12, 4.2.1.119), encoded by FOX2.
- H2O + hexadec-2-enoyl-CoA -> (S)-3-hydroxypalmitoyl-CoA in the peroxisome. 2-enoyl-CoA hydratase (3-hydroxyhexadecanoyl-CoA) (EC 1.1.1.n12, 4.2.1.119), encoded by FOX2.
- (S)-3-hydroxypalmitoyl-CoA + NAD -> 3-oxopalmitoyl-CoA + H+ + NADH in the peroxisome. 3-hydroxyacyl-CoA dehydrogenase (3-oxohexadecanoyl-CoA) (EC 1.1.1.n12, 4.2.1.119), encoded by FOX2.
- H2O + trans-octadec-2-enoyl-CoA -> 3-hydroxyoctadecanoyl-CoA in the peroxisome. 2-enoyl-CoA hydratase (3-hydroxyoctadecanoyl-CoA) (EC 1.1.1.n12, 4.2.1.119), encoded by FOX2.
- 3-hydroxyoctadecanoyl-CoA + NAD -> 3-oxooctadecanoyl-CoA + H+ + NADH in the peroxisome. 3-hydroxyacyl-CoA dehydrogenase (3-oxooctadecanoyl-CoA) (EC 1.1.1.n12, 4.2.1.119), encoded by FOX2.
- H2O + trans-hexacos-2-enoyl-CoA -> (S)-3-hydroxyhexacosanoyl-CoA in the peroxisome. 2-enoyl-CoA hydratase (3-hydroxyhexacosanoyl-CoA) (EC 1.1.1.n12, 4.2.1.119), encoded by FOX2.
- (S)-3-hydroxyhexacosanoyl-CoA + NAD -> 3-oxohexacosanoyl-CoA + H+ + NADH in the peroxisome. 3-hydroxyacyl-CoA dehydrogenase (3-oxohexacosanoyl-CoA) (EC 1.1.1.n12, 4.2.1.119), encoded by FOX2.
- H2O + but-2-enoyl-CoA -> (R)-3-hydroxybutanoyl-CoA in the peroxisome. 2-enoyl-CoA hydratase (3-hydroxybutanoyl-CoA) (EC 1.1.1.n12, 4.2.1.119), encoded by FOX2.
- NAD + (R)-3-hydroxybutanoyl-CoA -> H+ + NADH + acetoacetyl-CoA in the peroxisome. 3-hydroxyacyl-CoA dehydrogenase (3-oxobutanoyl-CoA) (EC 1.1.1.n12, 4.2.1.119), encoded by FOX2.
- H2O + trans-hex-2-enoyl-CoA -> (R)-3-hydroxyhexanoyl-CoA in the peroxisome. 2-enoyl-CoA hydratase (3-hydroxyhexanoyl-CoA) (EC 1.1.1.n12, 4.2.1.119), encoded by FOX2.
- NAD + (R)-3-hydroxyhexanoyl-CoA -> H+ + NADH + 3-oxohexanoyl-CoA in the peroxisome. 3-hydroxyacyl-CoA dehydrogenase (3-oxohexanoyl-CoA) (EC 1.1.1.n12, 4.2.1.119), encoded by FOX2.
- H2O + trans-oct-2-enoyl-CoA -> (R)-3-hydroxyoctanoyl-CoA in the peroxisome. 2-enoyl-CoA hydratase (3-hydroxyoctanoyl-CoA) (EC 1.1.1.n12, 4.2.1.119), encoded by FOX2.
- NAD + (R)-3-hydroxyoctanoyl-CoA -> H+ + NADH + 3-oxooctanoyl-CoA in the peroxisome. 3-hydroxyacyl-CoA dehydrogenase (3-oxooctanoyl-CoA) (EC 1.1.1.n12, 4.2.1.119), encoded by FOX2.
- H2O + trans-icos-2-enoyl-CoA -> (R)-3-hydroxyicosanoyl-CoA in the peroxisome. 2-enoyl-CoA hydratase (3-hydroxyicosanoyl-CoA) (EC 1.1.1.n12, 4.2.1.119), encoded by FOX2.
- NAD + (R)-3-hydroxyicosanoyl-CoA -> H+ + NADH + 3-oxoicosanoyl-CoA in the peroxisome. 3-hydroxyacyl-CoA dehydrogenase (3-oxoicosanoyl-CoA) (EC 1.1.1.n12, 4.2.1.119), encoded by FOX2.
- H2O + trans-docos-2-enoyl-CoA -> (R)-3-hydroxydocosanoyl-CoA in the peroxisome. 2-enoyl-CoA hydratase (3-hydroxydocosanoyl-CoA) (EC 1.1.1.n12, 4.2.1.119), encoded by FOX2.
- NAD + (R)-3-hydroxydocosanoyl-CoA -> H+ + NADH + 3-oxodocosanoyl-CoA in the peroxisome. 3-hydroxyacyl-CoA dehydrogenase (3-oxodocosanoyl-CoA) (EC 1.1.1.n12, 4.2.1.119), encoded by FOX2.
- H2O + trans-tetracos-2-enoyl-CoA -> (R)-3-hydroxytetracosanoyl-CoA in the peroxisome. 2-enoyl-CoA hydratase (3-hydroxytetracosanoyl-CoA) (EC 1.1.1.n12, 4.2.1.119), encoded by FOX2.
- NAD + (R)-3-hydroxytetracosanoyl-CoA -> H+ + NADH + 3-oxotetracosanoyl-CoA in the peroxisome. 3-hydroxyacyl-CoA dehydrogenase (3-oxotetracosanoyl-CoA) (EC 1.1.1.n12, 4.2.1.119), encoded by FOX2.
- H2O + trans-2,cis-9-hexadecadienoyl-CoA -> (R)-3-hydroxy-cis-hexadec-9-enoyl-CoA in the peroxisome. 2-enoyl-CoA hydratase (3-hydroxy-cis-hexadec-9-enoyl-CoA) (EC 1.1.1.n12, 4.2.1.119), encoded by FOX2.
- NAD + (R)-3-hydroxy-cis-hexadec-9-enoyl-CoA -> H+ + NADH + 3-oxo-cis-hexadec-9-enoyl-CoA in the peroxisome. 3-hydroxyacyl-CoA dehydrogenase (3-oxo-cis-hexadec-9-enoyl-CoA) (EC 1.1.1.n12, 4.2.1.119), encoded by FOX2.
- H2O + trans-2,cis-7-tetradecadienoyl-CoA -> (R)-3-hydroxy-cis-tetradec-7-enoyl-CoA in the peroxisome. 2-enoyl-CoA hydratase (3-hydroxy-cis-tetradec-7-enoyl-CoA) (EC 1.1.1.n12, 4.2.1.119), encoded by FOX2.
- NAD + (R)-3-hydroxy-cis-tetradec-7-enoyl-CoA -> H+ + NADH + 3-oxo-cis-tetradec-7-enoyl-CoA in the peroxisome. 3-hydroxyacyl-CoA dehydrogenase (3-oxo-cis-tetradec-7-enoyl-CoA) (EC 1.1.1.n12, 4.2.1.119), encoded by FOX2.
- H2O + trans-2,cis-5-dodecadienoyl-CoA -> (R)-3-hydroxy-cis-dodec-5-enoyl-CoA in the peroxisome. 2-enoyl-CoA hydratase (3-hydroxy-cis-dodec-5-enoyl-CoA) (EC 1.1.1.n12, 4.2.1.119), encoded by FOX2.
- NAD + (R)-3-hydroxy-cis-dodec-5-enoyl-CoA -> H+ + NADH + 3-oxo-cis-dodec-5-enoyl-CoA in the peroxisome. 3-hydroxyacyl-CoA dehydrogenase (3-oxo-cis-dodec-5-enoyl-CoA) (EC 1.1.1.n12, 4.2.1.119), encoded by FOX2.
- H2O + trans-2,cis-9-octadecadienoyl-CoA -> (R)-3-hydroxy-cis-octadec-9-enoyl-CoA in the peroxisome. 2-enoyl-CoA hydratase (3-hydroxy-cis-octadec-9-enoyl-CoA) (EC 1.1.1.n12, 4.2.1.119), encoded by FOX2.
- NAD + (R)-3-hydroxy-cis-octadec-9-enoyl-CoA -> H+ + NADH + 3-oxo-cis-octadec-9-enoyl-CoA in the peroxisome. 3-hydroxyacyl-CoA dehydrogenase (3-oxo-cis-octadec-9-enoyl-CoA) (EC 1.1.1.n12, 4.2.1.119), encoded by FOX2.
- H2O + trans-2,cis-7-hexadecadienoyl-CoA -> (R)-3-hydroxy-cis-hexadec-7-enoyl-CoA in the peroxisome. 2-enoyl-CoA hydratase (3-hydroxy-cis-hexadec-7-enoyl-CoA) (EC 1.1.1.n12, 4.2.1.119), encoded by FOX2.
- NAD + (R)-3-hydroxy-cis-hexadec-7-enoyl-CoA -> H+ + NADH + 3-oxo-cis-hexadec-7-enoyl-CoA in the peroxisome. 3-hydroxyacyl-CoA dehydrogenase (3-oxo-cis-hexadec-7-enoyl-CoA) (EC 1.1.1.n12, 4.2.1.119), encoded by FOX2.
- H2O + trans-2,cis-5-tetradecadienoyl-CoA -> (R)-3-hydroxy-cis-tetradec-5-enoyl-CoA in the peroxisome. 2-enoyl-CoA hydratase (3-hydroxy-cis-tetradec-5-enoyl-CoA) (EC 1.1.1.n12, 4.2.1.119), encoded by FOX2.
- NAD + (R)-3-hydroxy-cis-tetradec-5-enoyl-CoA -> H+ + NADH + 3-oxo-cis-tetradec-5-enoyl-CoA in the peroxisome. 3-hydroxyacyl-CoA dehydrogenase (3-oxo-cis-tetradec-5-enoyl-CoA) (EC 1.1.1.n12, 4.2.1.119), encoded by FOX2.
- trans-3,cis-5-dodecadienoyl-CoA -> trans-2,trans-4-dodecadienoyl-CoA in the peroxisome. delta(3,5)-delta(2,4)-dienoyl-CoA isomerase (trans-3,cis-5-dodecadienoyl-CoA) (EC 5.3.3.-), encoded by DCI1.
- trans-3,cis-5-tetradecadienoyl-CoA -> trans-2,trans-4-tetradecadienoyl-CoA in the peroxisome. delta(3,5)-delta(2,4)-dienoyl-CoA isomerase (trans-3,cis-5-tetradecadienoyl-CoA) (EC 5.3.3.-), encoded by DCI1.
- H2O + 1-acyl-sn-glycerol 3-phosphate (16:0) -> phosphate + 1-monoglyceride (16:0) in the Golgi membrane. lysoPA phosphatase (16:0), Golgi membrane (EC 3.1.3.-, 3.1.3.4), encoded by LPP1.
- H2O + 1-acyl-sn-glycerol 3-phosphate (16:1) -> phosphate + 1-monoglyceride (16:1) in the Golgi membrane. lysoPA phosphatase (16:1), Golgi membrane (EC 3.1.3.-, 3.1.3.4), encoded by LPP1.
- H2O + 1-acyl-sn-glycerol 3-phosphate (18:0) -> phosphate + 1-monoglyceride (18:0) in the Golgi membrane. lysoPA phosphatase (18:0), Golgi membrane (EC 3.1.3.-, 3.1.3.4), encoded by LPP1.
- H2O + 1-acyl-sn-glycerol 3-phosphate (18:1) -> phosphate + 1-monoglyceride (18:1) in the Golgi membrane. lysoPA phosphatase (18:1), Golgi membrane (EC 3.1.3.-, 3.1.3.4), encoded by LPP1.
- ATP [cytoplasm] + H2O [cytoplasm] + taurocholic acid [cytoplasm] -> ADP [cytoplasm] + H+ [cytoplasm] + phosphate [cytoplasm] + taurocholic acid [vacuole]. taurcholate via ABC system, encoded by YBT1.
- gamma-aminobutyrate [extracellular] + H+ [extracellular] -> gamma-aminobutyrate [cytoplasm] + H+ [cytoplasm]. 4-aminobutyrate transport, encoded by UGA4 or PUT4.
- 5-aminolevulinate [extracellular] + H+ [extracellular] -> 5-aminolevulinate [cytoplasm] + H+ [cytoplasm]. 5-aminolevulinate transport, encoded by UGA4.
- 5-aminolevulinate [cytoplasm] -> 5-aminolevulinate [mitochondrion]. 5-aminolevulinate transport, no gene assigned.
- 5-aminolevulinate [mitochondrion] -> 5-aminolevulinate [cytoplasm]. 5-aminolevulinate transport (reversible), no gene assigned.
- adenine [extracellular] + H+ [extracellular] -> adenine [cytoplasm] + H+ [cytoplasm]. adenine transport, encoded by NCAS0E03260 or FCY21 or FCY22 or TPN1.
- adenine [cytoplasm] -> adenine [mitochondrion]. adenine transport, no gene assigned.
- adenine [mitochondrion] -> adenine [cytoplasm]. adenine transport (reversible), no gene assigned.
- adenosine [extracellular] + H+ [extracellular] -> adenosine [cytoplasm] + H+ [cytoplasm]. adenosine transport, encoded by FUN26.
- ADP [cytoplasm] + ATP [mitochondrion] -> ADP [mitochondrion] + ATP [cytoplasm]. ADP/ATP transporter, encoded by PET9 or AAC3 or AAC1.
- ADP [peroxisome] + ATP [cytoplasm] + H+ [peroxisome] -> ADP [cytoplasm] + ATP [peroxisome] + H+ [cytoplasm]. ADP/ATP transporter, encoded by ANT1.
- allantoate [extracellular] -> allantoate [cytoplasm]. allantoate uniport, encoded by DAL5.
- allantoin [extracellular] -> allantoin [cytoplasm]. allantoin uniport, encoded by DAL4.
- ammonium [extracellular] -> ammonium [cytoplasm]. ammonia transport, encoded by ATO3 or MEP1 or MEP2 or MEP3.
- AMP [peroxisome] + ATP [cytoplasm] + H+ [peroxisome] -> AMP [cytoplasm] + ATP [peroxisome] + H+ [cytoplasm]. AMP/ATP transporter, encoded by ANT1.
- biotin [extracellular] + H+ [extracellular] -> biotin [cytoplasm] + H+ [cytoplasm]. biotin uptake, encoded by VHT1.
- CoA [cytoplasm] -> CoA [mitochondrion]. coenzyme A transport, encoded by LEU5.
- cytidine [extracellular] + H+ [extracellular] -> cytidine [cytoplasm] + H+ [cytoplasm]. cytidine transport, encoded by FUN26.
- cytosine [extracellular] + H+ [extracellular] -> cytosine [cytoplasm] + H+ [cytoplasm]. cytosine transport, encoded by NCAS0E03260 or FCY21 or FCY22 or TPN1.
- FADH2 [mitochondrion] -> FADH2 [cytoplasm]. fadH2 transport, encoded by FLX1.
- glycogen [cytoplasm] -> glycogen [vacuole]. glycogen vacuolar 'transport' via autophagy, no gene assigned.
- GDP [mitochondrion] + GTP [cytoplasm] + H+ [cytoplasm] -> GDP [cytoplasm] + GTP [mitochondrion] + H+ [mitochondrion]. GTP/GDP translocase, encoded by GGC1.
- H+ [extracellular] + myo-inositol [extracellular] -> H+ [cytoplasm] + myo-inositol [cytoplasm]. inositol transport, encoded by ITR1 or ITR2.
- myo-inositol [cytoplasm] -> myo-inositol [endoplasmic reticulum membrane]. myo-inositol transport, cytoplasm-ER membrane, no gene assigned.
- myo-inositol [endoplasmic reticulum membrane] -> myo-inositol [cytoplasm]. myo-inositol transport, cytoplasm-ER membrane (reversible), no gene assigned.
- iron(2+) [extracellular] -> iron(2+) [cytoplasm]. iron (II) transport, encoded by FET4 or FET3.
- H+ [vacuole] + L-cystine [vacuole] -> H+ [cytoplasm] + L-cystine [cytoplasm]. L-cystine transport, encoded by ERS1.
- N,N'-diformyldityrosine [cytoplasm] -> N,N'-diformyldityrosine [extracellular]. N,N'-diformyldityrosine transport, encoded by DTR1.
- NAD [cytoplasm] -> NAD [mitochondrion]. NAD transport, encoded by YEA6 or YIA6.
- dAMP [mitochondrion] + NAD [cytoplasm] -> dAMP [cytoplasm] + NAD [mitochondrion]. NAD transport, encoded by YIA6.
- dAMP + H2O -> 2'-deoxyadenosine + phosphate in the cytoplasm. 5'-nucleotidase (dAMP), no gene assigned.
- 0.0036 dAMP + 0.0024 dCMP + 0.0024 dGMP + 0.0036 dTMP -> DNA in the cytoplasm. DNA pseudoreaction, no gene assigned.
- ATP + dAMP + 1.1111e-05 prot_G0V922 -> ADP + dADP in the cytoplasm. deoxyadenylate kinase (No1), encoded by FAP7.
- dADP [cytoplasm] -> dADP [nucleus]. dADP transport, no gene assigned.
- dADP [nucleus] -> dADP [cytoplasm]. dADP transport (reversible), no gene assigned.
- dADP + H+ + H2O -> ammonium + dIDP in the cytoplasm. dADP deamination, no gene assigned.
- ADP + dADP + 3.5476e-07 prot_G0V922 -> ATP + dAMP in the cytoplasm. deoxyadenylate kinase (reversible) (No1), encoded by FAP7.
- AMP [mitochondrion] + NAD [cytoplasm] -> AMP [cytoplasm] + NAD [mitochondrion]. NAD transport, encoded by YIA6.
- dGMP [mitochondrion] + NAD [cytoplasm] -> dGMP [cytoplasm] + NAD [mitochondrion]. NAD transport, encoded by YIA6.
- dGMP + H2O -> 2'-deoxyguanosine + phosphate in the cytoplasm. 5'-nucleotidase (dGMP), no gene assigned.
- H+ [cytoplasm] + ornithine [mitochondrion] -> H+ [mitochondrion] + ornithine [cytoplasm]. ornithine transport, encoded by ORT1.
- H+ [cytoplasm] + ornithine [cytoplasm] -> H+ [extracellular] + ornithine [extracellular]. orntithine transport (reversible), encoded by CAN1 or GAP1.
- H+ [extracellular] + ornithine [extracellular] -> H+ [cytoplasm] + ornithine [cytoplasm]. orntithine transport, encoded by CAN1 or GAP1.
- H+ [extracellular] + phosphate [extracellular] -> H+ [cytoplasm] + phosphate [cytoplasm]. phosphate transport, encoded by PHO87 or PHO90 or NCAS0C00270 or PHO91.
- H+ [cytoplasm] + phosphate [cytoplasm] -> H+ [mitochondrion] + phosphate [mitochondrion]. phosphate transport, encoded by PIC2 or MIR1.
- H+ [extracellular] + S-adenosyl-L-methionine [extracellular] -> H+ [cytoplasm] + S-adenosyl-L-methionine [cytoplasm]. S-adenosyl-L-methionine transport, encoded by SAM3.
- H+ [extracellular] + S-methyl-L-methionine [extracellular] -> H+ [cytoplasm] + S-methyl-L-methionine [cytoplasm]. S-methylmethionine permease, encoded by MMP1.
- H+ [extracellular] + sodium [cytoplasm] -> H+ [cytoplasm] + sodium [extracellular]. sodium proton antiporter, encoded by NHX1 or NHA1.
- sulphate [extracellular] -> sulphate [cytoplasm]. sulfate uniport, encoded by SUL1 or SUL2.
- H+ [extracellular] + thiamine [extracellular] -> H+ [cytoplasm] + thiamine [cytoplasm]. thiamine transport, encoded by THI7 or NRT1 or THI72.
- H2O + thiamine -> 4-amino-5-hydroxymethyl-2-methylpyrimidine + 5-(2-hydroxyethyl)-4-methylthiazole + H+ in the cytoplasm. thiaminase, no gene assigned.
- UDP-D-galactose [cytoplasm] -> UDP-D-galactose [Golgi]. UDPgalactose transport, encoded by HUT1.
- H+ [extracellular] + uracil [extracellular] -> H+ [cytoplasm] + uracil [cytoplasm]. uracil transport, encoded by FUR4.
- ribose-5-phosphate + uracil -> H2O + pseudouridine 5'-phosphate in the cytoplasm. yUMP synthetase (EC 5.4.99.-, 5.4.99.25, 5.4.99.44, 5.4.99.45), encoded by DEG1 or PUS4 or PUS1.
- H2O + pseudouridine 5'-phosphate -> ribose-5-phosphate + uracil in the cytoplasm. yUMP synthetase (reversible) (EC 5.4.99.-, 5.4.99.25, 5.4.99.44, 5.4.99.45), encoded by DEG1 or PUS4 or PUS1.